A KEGG organism pathway
Organism: Mycobacterium senriense (Prokaryotes > Bacteria > Actinomycetota > Mycobacterium)
Projected from a reference pathway through KEGG orthologs, so not all of it need apply to this organism.
Only part of this genome's gene assignments is listed here.

Interactions and regulation (reference wiring, genes placed by orthology):
Key: -> activation, -| inhibition, => induced expression, =| repressed expression, --- binding, -+- dissociation, ..> indirect effect, -/- lost interaction, ... state change.
Sulfate/Thiosulfate is linked to cysT (relation type not given)
Orthophosphate is linked to the complex of pstA2/pstA/pstA1 + pstC1/pstC/pstC2 + pstS2 group (pstS2, pstS1, pstS3, phoS3) (relation type not given)
Orthophosphoric monoester is linked to the complex of phnC + phnD (relation type not given)
Alkanesulfonate is linked to MTY59_39960 [ssuA] (relation type not given)
Molybdate is linked to modA (relation type not given)
Betaine/Choline/L-Proline is linked to the complex of proV + proX (relation type not given)
Oligopeptide is linked to the complex of dppD + dppC + dppB + dppA (relation type not given)
alpha,alpha-Trehalose/Maltose is linked to the complex of sugB + sugA + lpqY (relation type not given)
Phospholipid is linked to the complex of mkl + yrbE4B + MTY59_27460 [mlaD] (relation type not given)

Genes:
modA (MTY59_42990): molybdate transport system substrate-binding protein [K02020]
pstC1 (MTY59_04420): phosphate transport system permease protein [K02037]
pstC (MTY59_26160): phosphate transport system permease protein [K02037]
pstC2 (MTY59_28530): phosphate transport system permease protein [K02037]
pstA2 (MTY59_04430): phosphate transport system permease protein [K02038]
pstA (MTY59_26170): phosphate transport system permease protein [K02038]
pstA1 (MTY59_28540): phosphate transport system permease protein [K02038]
pstS2 (MTY59_04390): phosphate transport system substrate-binding protein [K02040]
pstS1 (MTY59_04410): phosphate transport system substrate-binding protein [K02040]
pstS3 (MTY59_06900): phosphate transport system substrate-binding protein [K02040]
phoS3 (MTY59_26150): phosphate transport system substrate-binding protein [K02040]
pstS2 (MTY59_28510): phosphate transport system substrate-binding protein [K02040]
pstS2 (MTY59_28520): phosphate transport system substrate-binding protein [K02040]
phnC (MTY59_36950): phosphonate transport system ATP-binding protein [K02041; EC 7.3.2.2]
phnD (MTY59_36940): phosphonate transport system substrate-binding protein [K02044]
cysT (MTY59_35480): sulfate/thiosulfate transport system permease protein [K02046]
mkl (MTY59_07330): phospholipid/cholesterol/gamma-HCH transport system ATP-binding protein [K02065]
mkl (MTY59_18800): phospholipid/cholesterol/gamma-HCH transport system ATP-binding protein [K02065]
yrbE4B (MTY59_24970): ABC transporter permease [K02066]
MTY59_27460: mammalian cell entry protein [K02067]
bacA (MTY59_43260): vitamin B12/bleomycin/antimicrobial peptide transport system ATP-binding/permease protein [K02471]
proX (MTY59_21570): osmoprotectant transport system substrate-binding protein [K05845]
proV (MTY59_21580): osmoprotectant transport system ATP-binding protein [K05847; EC 7.6.2.9]
ftsX (MTY59_02040): cell division transport system permease protein [K09811]
ftsE (MTY59_02050): cell division transport system ATP-binding protein [K09812]
lpqY (MTY59_31950): trehalose/maltose transport system substrate-binding protein [K10236]
sugA (MTY59_31960): trehalose/maltose transport system permease protein [K10237]
sugB (MTY59_31970): trehalose/maltose transport system permease protein [K10238]
dppD (MTY59_23220): oligopeptide transport system ATP-binding protein [K10823, K15583]
irtA (MTY59_33260): ATP-binding cassette, subfamily B, bacterial IrtA/YbtP [K14698; EC 7.-.-.-]
irtB (MTY59_33270): ATP-binding cassette, subfamily B, bacterial IrtB/YbtQ [K14699; EC 7.-.-.-]
MTY59_39960: ABC transporter substrate-binding protein [K15553]
dppA (MTY59_23190): oligopeptide transport system substrate-binding protein [K15580]
dppB (MTY59_23200): oligopeptide transport system permease protein [K15581]
dppC (MTY59_23210): oligopeptide transport system permease protein [K15582]
cydC (MTY59_47220): ATP-binding cassette, subfamily C, bacterial CydC [K16012]
cydD (MTY59_47210): ATP-binding cassette, subfamily C, bacterial CydD [K16013]
MTY59_32350: putative ABC transporter ATP-binding protein [K18887]

The pathway described above: ABC transporters - Mycobacterium senriense
KEGG pathway mser02010
Class: Environmental Information Processing > Membrane transport

The ATP-binding cassette (ABC) transporters form one of the largest known protein families, and are widespread in bacteria, archaea, and eukaryotes. They couple ATP hydrolysis to active transport of a wide variety of substrates such as ions, sugars, lipids, sterols, peptides, proteins, and drugs. The structure of a prokaryotic ABC transporter usually consists of three components; typically two integral membrane proteins each having six transmembrane segments, two peripheral proteins that bind and hydrolyze ATP, and a periplasmic (or lipoprotein) substrate-binding protein. Many of the genes for the three components form operons as in fact observed in many bacterial and archaeal genomes. On the other hand, in a typical eukaryotic ABC transporter, the membrane spanning protein and the ATP-binding protein are fused, forming a multi-domain protein with the membrane-spanning domain (MSD) and the nucleotide-binding domain (NBD).
